16S rRNA modification in Mesoplasma florum W37

Genome GCF_000479355.1 (Mycoplasmota); 10 of 16 orthologous groups present.

- RsmA, 16S rRNA A1518 and A1519 N6-dimethyltransferase RsmA/KsgA/DIM1 (COG0030; EC 2.1.1.182): MFLW37_RS00025 (WP_023025266.1, 267 aa)
- RsmB, 16S rRNA C967 or C1407 C5-methylase, RsmB/RsmF family (COG0144; EC 2.1.1.176): MFLW37_RS01055 (WP_023025526.1, 422 aa)
- RsmD, 16S rRNA G966 N2-methylase RsmD (COG0742; EC 2.1.1.171): MFLW37_RS01045 (WP_023025524.1, 189 aa)
- RsmE, 16S rRNA U1498 N3-methylase RsmE (COG1385; EC 2.1.1.193): MFLW37_RS01670 (WP_023025696.1, 237 aa)
- RsmG, 16S rRNA G527 N7-methylase RsmG (COG0357; EC 2.1.1.170): MFLW37_RS03685 (WP_023026249.1, 234 aa)
- RmsH, 16S rRNA C1402 N4-methylase RsmH (COG0275; EC 2.1.1.199): MFLW37_RS02165 (WP_011183293.1, 308 aa)
- RsmI, 16S rRNA C1402 (ribose-2'-O) methylase RsmI (COG0313; EC 2.1.1.198): MFLW37_RS00545 (WP_023025441.1, 290 aa)
- RimM, 16S rRNA maturation factor RimM (COG0806): MFLW37_RS03070 (WP_023026062.1, 166 aa)
- RsuA, 16S rRNA U516 or 23S rRNA U2605 pseudouridylate synthase RsuA (COG1187; EC 5.4.99.19): MFLW37_RS03115 (WP_023026074.1, 251 aa)
- YbeY, 16S rRNA maturation RNase YbeY (COG0319): MFLW37_RS01420 (WP_023025631.1, 169 aa)
Not found in this genome: RsmC (COG2813), IMP4 (COG2136), Nop10 (COG2260), Tsr3 (COG2042), GAR1 (COG3277), RlmE (COG0293)
